Organism: Allosphingorhabdus lutea. Proteins placed by automatic annotation (unreviewed entries).

Sub-pathway: L-homocysteine from O-succinyl-L-homoserine
Step 1 of 1. Genes: metZ (LPB140_06840, A0A1L3JBM4)
  O-succinyl-L-homoserine + hydrogen sulfide = L-homocysteine + succinate [RHEA:27826]

Sub-pathway: L-homoserine from L-aspartate
Step 1 of 3: aspartate kinase (EC 2.7.2.4). Genes: LPB140_10000 (A0A1L3JD66)
  L-aspartate + ATP = 4-phospho-L-aspartate + ADP [RHEA:23776]
Step 2 of 3: aspartate-semialdehyde dehydrogenase (EC 1.2.1.11). Genes: asd (LPB140_08225, A0A1L3JF05)
  L-aspartate 4-semialdehyde + phosphate + NADP(+) = 4-phospho-L-aspartate + NADPH + H(+) [RHEA:24284]

Sub-pathway: L-methionine from L-homocysteine (MetH route)
Step 1 of 1: methionine synthase (EC 2.1.1.13). Genes: LPB140_02585 (A0A1L3J9V0)
  (6S)-5-methyl-5,6,7,8-tetrahydrofolate + L-homocysteine = (6S)-5,6,7,8-tetrahydrofolate + L-methionine [RHEA:11172]

Sub-pathway: O-acetyl-L-homoserine from L-homoserine
Step 1 of 1: homoserine O-acetyltransferase (EC 2.3.1.31). Genes: metXA (LPB140_00095, A0A1L3JE35)
  L-homoserine + acetyl-CoA = O-acetyl-L-homoserine + CoA [RHEA:13701]

Not placed at a step:
Other members. Genes: LPB140_02460 (A0A1L3J9S4)

Pathway: L-methionine biosynthesis via de novo pathway (amino-acid biosynthesis) in Allosphingorhabdus lutea.
